# Solute transport > carrier-mediated transport > APC superfamily > APC family

Organism: Physcomitrium patens
Source: MapMan bin assignment (MapMan store resource 542)

Solute transport > carrier-mediated transport > APC superfamily > APC family > amino acid transporter (LAT) (3):
- pp3c5_13780v3.1
- pp3c3_18940v3.1
- pp3c6_16980v3.1

Solute transport > carrier-mediated transport > APC superfamily > APC family > cationic amino acid transporter (CAT) (7):
pp3c1_14670v3.1, pp3c2_25720v3.1, pp3c23_19350v3.1, pp3c5_24930v3.1, pp3c14_100v3.1, pp3c20_7420v3.1, pp3c6_3810v3.1

Solute transport > carrier-mediated transport > APC superfamily > APC family > gamma-aminobutyric acid transporter (GABP) (3):
- pp3c3_22090v3.1
- pp3c14_1980v3.1
- pp3c2_21360v3.1

Identifier: 24.2.3.5
Parent bin: Solute transport > carrier-mediated transport > APC superfamily
Child terms with annotated genes: Solute transport > carrier-mediated transport > APC superfamily > APC family > amino acid transporter (LAT) (3); Solute transport > carrier-mediated transport > APC superfamily > APC family > cationic amino acid transporter (CAT) (7); Solute transport > carrier-mediated transport > APC superfamily > APC family > gamma-aminobutyric acid transporter (GABP) (3)
